beta-Lactam resistance - Shewanella halifaxensis
KEGG pathway shl01501
Organism: Shewanella halifaxensis (Prokaryotes > Bacteria > other Gammaproteobacteria > Shewanella)
Derived from the reference map by orthology, which does not show that the pathway is active here.
Class: Human Diseases > Drug resistance: antimicrobial

Interactions and regulation (reference wiring, genes placed by orthology)
* Shal_2065 [ompF] activates beta-Lactam antibiotics.
* beta-Lactam antibiotics inhibits Shal_4088 [mrcA], Shal_3234 [mrdA], Shal_0449 [ftsI] and the complex of Shal_0198 [acrB] group (Shal_0198 [acrB], Shal_2318 [acrB], Shal_3933 [acrB], Shal_2167 [acrB], Shal_2889 [acrB], Shal_1195 [acrB]) + Shal_0197 [acrA] group (Shal_0197 [acrA], Shal_2166 [acrA], Shal_1194 [acrA], Shal_2319 [acrA], Shal_3932 [acrA], Shal_1199 [acrA], Shal_2888 [acrA], Shal_2495 [acrA], Shal_2911 [adeA]) + Shal_3657 [tolC]/Shal_2168 [oprM].
* beta-Lactam antibiotics indirectly activates Shal_3197 [ampG].
* Shal_3197 [ampG] indirectly activates Shal_1609 [nagZ].
* Shal_3931 [acrR] represses expression of Shal_2166 [acrA] group (Shal_0197 [acrA], Shal_2166 [acrA], Shal_1194 [acrA], Shal_2319 [acrA], Shal_3932 [acrA], Shal_1199 [acrA], Shal_2888 [acrA], Shal_2495 [acrA]), Shal_0198 [acrB] group and Shal_2168 [oprM].
* Shal_2040 [ampC] inhibits beta-Lactam antibiotics.
* Shal_2710 [oxa] inhibits beta-Lactam antibiotics.

Genes
* Shal_2065: porin Gram-negative type [K09476]
* Shal_3197: major facilitator superfamily MFS_1 [K08218]
* Shal_1609: glycoside hydrolase family 3 domain protein [K01207; EC 3.2.1.52]
* Shal_2040: beta-lactamase [K01467; EC 3.5.2.6]
* Shal_3931: transcriptional regulator, TetR family [K18136]
* Shal_0197: efflux transporter, RND family, MFP subunit [K03585]
* Shal_2166: efflux transporter, RND family, MFP subunit [K03585]
* Shal_1194: efflux transporter, RND family, MFP subunit [K03585]
* Shal_2319: efflux transporter, RND family, MFP subunit [K03585]
* Shal_3932: efflux transporter, RND family, MFP subunit [K03585]
* Shal_1199: efflux transporter, RND family, MFP subunit [K03585]
* Shal_2888: efflux transporter, RND family, MFP subunit [K03585]
* Shal_2495: efflux transporter, RND family, MFP subunit [K03585]
* Shal_0198: transporter, hydrophobe/amphiphile efflux-1 (HAE1) family [K18138]
* Shal_2318: acriflavin resistance protein [K18138]
* Shal_3933: acriflavin resistance protein [K18138]
* Shal_2167: transporter, hydrophobe/amphiphile efflux-1 (HAE1) family [K18138]
* Shal_2889: acriflavin resistance protein [K18138]
* Shal_1195: transporter, hydrophobe/amphiphile efflux-1 (HAE1) family [K18138]
* Shal_2168: RND efflux system, outer membrane lipoprotein, NodT family [K18139]
* Shal_2911: efflux transporter, RND family, MFP subunit [K18145]
* Shal_3657: type I secretion outer membrane protein, TolC family [K12340]
* Shal_4088: penicillin-binding protein, 1A family [K05366; EC 2.4.99.28, 3.4.16.4]
* Shal_3234: Peptidoglycan glycosyltransferase [K05515; EC 3.4.16.4]
* Shal_0449: Peptidoglycan glycosyltransferase [K03587; EC 3.4.16.4]
* Shal_2710: Beta-lactamase [K17838; EC 3.5.2.6]
